A KEGG organism pathway
Organism: Tritonibacter mobilis (Prokaryotes > Bacteria > Alphaproteobacteria > Tritonibacter)
The steps and any description are KEGG's general ones. This genome's genes are matched to them by orthology.

Genes
K529_013040: sulfatase modifying factor 1 (C-alpha-formyglycine-generating enzyme 1) [K13444; EC 1.8.3.7]
K529_013405: beta-N-acetylhexosaminidase [K12373; EC 3.2.1.52]

This pathway is Lysosome - Tritonibacter mobilis.
KEGG pathway rmb04142
Class: Cellular Processes > Transport and catabolism

Lysosomes are membrane-delimited organelles in animal cells serving as the cell's main digestive compartment to which all sorts of macromolecules are delivered for degradation. They contain more than 40 hydrolases in an acidic environment (pH of about 5). After synthesis in the ER, lysosomal enzymes are decorated with mannose-6-phosphate residues, which are recognized by mannose-6-phosphate receptors in the trans-Golgi network. They are packaged into clathrin-coated vesicles and are transported to late endosomes. Substances for digestion are acquired by the lysosomes via a series of processes including endocytosis, phagocytosis, and autophagy.
